Organism: Metschnikowia aff. pulcherrima. Proteins placed by automatic annotation (unreviewed entries).

Sub-pathway: glutathione from L-cysteine and L-glutamate
Step 1 of 2: glutamate--cysteine ligase (EC 6.3.2.2). Genes: MPUL0B00740 (METSCH_B00740, A0A4V1ADU0)
  L-cysteine + L-glutamate + ATP = gamma-L-glutamyl-L-cysteine + ADP + phosphate + H(+) [RHEA:13285]
Step 2 of 2: glutathione synthase (EC 6.3.2.3). Genes: MPUL0A10730 (METSCH_A10730, A0A4V1ADP5)
  gamma-L-glutamyl-L-cysteine + glycine + ATP = glutathione + ADP + phosphate + H(+) [RHEA:13557]

Pathway: glutathione biosynthesis (sulfur metabolism) in Metschnikowia aff. pulcherrima.
